Pathway: Peptidoglycan biosynthesis - Mameliella alba
KEGG pathway malu00550
Organism: Mameliella alba (Prokaryotes > Bacteria > Alphaproteobacteria > Mameliella)
Genes are placed on KEGG's reference pathway by orthology. The organism may not use every step.
Class: Metabolism > Glycan biosynthesis and metabolism

Reactions
  UDP-N-acetyl-alpha-D-glucosamine => UDP-N-acetyl-3-(1-carboxyvinyl)-D-glucosamine. Phosphoenolpyruvate + UDP-N-acetyl-alpha-D-glucosamine <=> UDP-N-acetyl-3-(1-carboxyvinyl)-D-glucosamine + Orthophosphate (R00660, EC 2.5.1.7). Catalysed by UDP-N-acetylglucosamine 1-carboxyvinyltransferase: murA (KU6B_38520).
  UDP-N-acetyl-3-(1-carboxyvinyl)-D-glucosamine => UDP-N-acetylmuramate. UDP-N-acetylmuramate + NAD+ <=> UDP-N-acetyl-3-(1-carboxyvinyl)-D-glucosamine + NADH + H+ (R03191, EC 1.3.1.98). Catalysed by UDP-N-acetylmuramate dehydrogenase: murB (KU6B_36210).
  UDP-N-acetylmuramate => UDP-N-acetylmuramoyl-L-alanine. ATP + UDP-N-acetylmuramate + L-Alanine <=> ADP + Orthophosphate + UDP-N-acetylmuramoyl-L-alanine (R03193, EC 6.3.2.8). Catalysed by UDP-N-acetylmuramate--alanine ligase: murC (KU6B_36250).
  UDP-N-acetylmuramoyl-L-alanine => UDP-N-acetylmuramoyl-L-alanyl-D-glutamate. ATP + UDP-N-acetylmuramoyl-L-alanine + D-Glutamate <=> ADP + Orthophosphate + UDP-N-acetylmuramoyl-L-alanyl-D-glutamate (R02783, EC 6.3.2.9). Catalysed by UDP-N-acetylmuramoylalanine--D-glutamate ligase: murD (KU6B_36300).
  UDP-N-acetylmuramoyl-L-alanyl-gamma-D-glutamyl-L-lysine + D-Alanyl-D-alanine => UDPMurNAc(oyl-L-Ala-D-gamma-Glu-L-Lys-D-Ala-D-Ala). ATP + UDP-N-acetylmuramoyl-L-alanyl-gamma-D-glutamyl-L-lysine + D-Alanyl-D-alanine <=> ADP + Orthophosphate + UDPMurNAc(oyl-L-Ala-D-gamma-Glu-L-Lys-D-Ala-D-Ala) (R04573, EC 6.3.2.10). Catalysed by UDP-N-acetylmuramoyl-tripeptide--D-alanyl-D-alanine ligase: KU6B_36320, KU6B_36330.
  UDPMurNAc(oyl-L-Ala-D-gamma-Glu-L-Lys-D-Ala-D-Ala) + di-trans,poly-cis-Undecaprenyl phosphate => MurAc(oyl-L-Ala-D-gamma-Glu-L-Lys-D-Ala-D-Ala)-diphospho-undecaprenol. UDPMurNAc(oyl-L-Ala-D-gamma-Glu-L-Lys-D-Ala-D-Ala) + di-trans,poly-cis-Undecaprenyl phosphate <=> UMP + MurAc(oyl-L-Ala-D-gamma-Glu-L-Lys-D-Ala-D-Ala)-diphospho-undecaprenol (R05629, EC 2.7.8.13). Catalysed by phospho-N-acetylmuramoyl-pentapeptide-transferase: mraY (KU6B_36310).
  MurAc(oyl-L-Ala-D-gamma-Glu-L-Lys-D-Ala-D-Ala)-diphospho-undecaprenol => Undecaprenyl-diphospho-N-acetylmuramoyl-(N-acetylglucosamine)-L-alanyl-gamma-D-glutamyl-L-lysyl-D-alanyl-D-alanine. MurAc(oyl-L-Ala-D-gamma-Glu-L-Lys-D-Ala-D-Ala)-diphospho-undecaprenol + UDP-N-acetyl-alpha-D-glucosamine <=> Undecaprenyl-diphospho-N-acetylmuramoyl-(N-acetylglucosamine)-L-alanyl-gamma-D-glutamyl-L-lysyl-D-alanyl-D-alanine + UDP (R05662, EC 2.4.1.227). Catalysed by UDP-N-acetylglucosamine--N-acetylmuramyl-(pentapeptide) pyrophosphoryl-undecaprenol N-acetylglucosamine transferase: murG (KU6B_36260).
  UDP-N-acetylmuramoyl-L-alanyl-D-glutamate => UDP-N-acetylmuramoyl-L-alanyl-gamma-D-glutamyl-meso-2,6-diaminopimelate. ATP + UDP-N-acetylmuramoyl-L-alanyl-D-glutamate + meso-2,6-Diaminoheptanedioate <=> ADP + Orthophosphate + UDP-N-acetylmuramoyl-L-alanyl-gamma-D-glutamyl-meso-2,6-diaminopimelate (R02788, EC 6.3.2.13). Catalysed by UDP-N-acetylmuramoyl-L-alanyl-D-glutamate--2,6-diaminopimelate ligase: murE (KU6B_36340).
  UDP-N-acetylmuramoyl-L-alanyl-gamma-D-glutamyl-meso-2,6-diaminopimelate + D-Alanyl-D-alanine => UDP-N-acetylmuramoyl-L-alanyl-D-glutamyl-6-carboxy-L-lysyl-D-alanyl-D-alanine. ATP + UDP-N-acetylmuramoyl-L-alanyl-gamma-D-glutamyl-meso-2,6-diaminopimelate + D-Alanyl-D-alanine <=> ADP + Orthophosphate + UDP-N-acetylmuramoyl-L-alanyl-D-glutamyl-6-carboxy-L-lysyl-D-alanyl-D-alanine (R04617, EC 6.3.2.10). Catalysed by UDP-N-acetylmuramoyl-tripeptide--D-alanyl-D-alanine ligase: KU6B_36320, KU6B_36330.
  UDP-N-acetylmuramoyl-L-alanyl-D-glutamyl-6-carboxy-L-lysyl-D-alanyl-D-alanine + di-trans,poly-cis-Undecaprenyl phosphate => Undecaprenyl-diphospho-N-acetylmuramoyl-L-alanyl-D-glutamyl-meso-2,6-diaminopimeloyl-D-alanyl-D-alanine. UDP-N-acetylmuramoyl-L-alanyl-D-glutamyl-6-carboxy-L-lysyl-D-alanyl-D-alanine + di-trans,poly-cis-Undecaprenyl phosphate <=> UMP + Undecaprenyl-diphospho-N-acetylmuramoyl-L-alanyl-D-glutamyl-meso-2,6-diaminopimeloyl-D-alanyl-D-alanine (R05630, EC 2.7.8.13). Catalysed by phospho-N-acetylmuramoyl-pentapeptide-transferase: mraY.
  Undecaprenyl-diphospho-N-acetylmuramoyl-L-alanyl-D-glutamyl-meso-2,6-diaminopimeloyl-D-alanyl-D-alanine => Undecaprenyl-diphospho-N-acetylmuramoyl-(N-acetylglucosamine)-L-alanyl-D-glutamyl-meso-2,6-diaminopimeloyl-D-alanyl-D-alanine. Undecaprenyl-diphospho-N-acetylmuramoyl-L-alanyl-D-glutamyl-meso-2,6-diaminopimeloyl-D-alanyl-D-alanine + UDP-N-acetyl-alpha-D-glucosamine <=> Undecaprenyl-diphospho-N-acetylmuramoyl-(N-acetylglucosamine)-L-alanyl-D-glutamyl-meso-2,6-diaminopimeloyl-D-alanyl-D-alanine + UDP (R05032, EC 2.4.1.227). Catalysed by UDP-N-acetylglucosamine--N-acetylmuramyl-(pentapeptide) pyrophosphoryl-undecaprenol N-acetylglucosamine transferase: murG.
  UDP-N-acetyl-3-(1-carboxyvinyl)-D-glucosamine => UDP-N-acetylmuramate. UDP-N-acetylmuramate + NADP+ <=> UDP-N-acetyl-3-(1-carboxyvinyl)-D-glucosamine + NADPH + H+ (R03192, EC 1.3.1.98). Catalysed by UDP-N-acetylmuramate dehydrogenase: murB.
  D-Alanine <=> D-Alanyl-D-alanine. ATP + 2 D-Alanine <=> ADP + Orthophosphate + D-Alanyl-D-alanine (R01150, EC 6.3.2.4). Catalysed by D-alanine-D-alanine ligase: ddl (KU6B_36200).
  trans,trans-Farnesyl diphosphate => di-trans,poly-cis-Undecaprenyl diphosphate. trans,trans-Farnesyl diphosphate + 8 Isopentenyl diphosphate <=> di-trans,poly-cis-Undecaprenyl diphosphate + 8 Diphosphate (R06447, EC 2.5.1.31). Catalysed by undecaprenyl diphosphate synthase: uppS (KU6B_28900).
  di-trans,poly-cis-Undecaprenyl diphosphate => di-trans,poly-cis-Undecaprenyl phosphate. di-trans,poly-cis-Undecaprenyl diphosphate + H2O <=> di-trans,poly-cis-Undecaprenyl phosphate + Orthophosphate (R05627, EC 3.6.1.27). Catalysed by undecaprenyl-diphosphatase: uppP (KU6B_07530).

Other genes on the map
  ftsI (KU6B_36350): cell division protein FtsI [K03587; EC 3.4.16.4]
  ftsW (KU6B_36270): cell division protein FtsW [K03588; EC 2.4.99.28]
  KU6B_07460: hypothetical protein [K03814; EC 2.4.99.28]
  KU6B_07470: hypothetical protein [K03814; EC 2.4.99.28]
  mrcA (KU6B_26250): penicillin-binding protein 1A [K05366; EC 2.4.99.28, 3.4.16.4]
  KU6B_00910: hypothetical protein [K05367; EC 2.4.99.28]
  pbpA (KU6B_41500): peptidoglycan glycosyltransferase [K05515; EC 3.4.16.4]
  mreD (KU6B_41510): peptidoglycan glycosyltransferase [K05837; EC 2.4.99.28]
  dacC (KU6B_35270): D-alanyl-D-alanine carboxypeptidase [K07258; EC 3.4.16.4]
  KU6B_50110: serine-type D-Ala-D-Ala carboxypeptidase [K07258; EC 3.4.16.4]
  KU6B_43690: D-alanyl-D-alanine carboxypeptidase [K07259; EC 3.4.16.4, 3.4.21.-]
